# Purine metabolism - Trachemys scripta elegans (red-eared slider)
KEGG pathway tst00230
Organism: Trachemys scripta elegans (red-eared slider) (Eukaryotes > Animals > Reptiles > Testudines)
Projected from a reference pathway through KEGG orthologs, so not all of it need apply to this organism.
Class: Metabolism > Nucleotide metabolism

## De novo purine biosynthesis, PRPP + glutamine => IMP (module M00048, complete in this genome)
1) 5-Phospho-alpha-D-ribose 1-diphosphate + L-Glutamine => 5-Phosphoribosylamine. 5-Phosphoribosylamine + Diphosphate + L-Glutamate <=> L-Glutamine + 5-Phospho-alpha-D-ribose 1-diphosphate + H2O (R01072, EC 2.4.2.14). Catalysed by amidophosphoribosyltransferase: PPAT (117878025).
2) 5-Phosphoribosylamine => 5'-Phosphoribosylglycinamide. ATP + 5-Phosphoribosylamine + Glycine <=> ADP + Orthophosphate + 5'-Phosphoribosylglycinamide (R04144, EC 6.3.4.13). Catalysed by phosphoribosylamine--glycine ligase / phosphoribosylglycinamide formyltransferase / phosphoribosylformylglycinamidine cyclo-ligase: 117867212, 117867315.
3) 5'-Phosphoribosylglycinamide => 5'-Phosphoribosyl-N-formylglycinamide. 10-Formyltetrahydrofolate + 5'-Phosphoribosylglycinamide <=> Tetrahydrofolate + 5'-Phosphoribosyl-N-formylglycinamide (R04325, EC 2.1.2.2). Catalysed by phosphoribosylamine--glycine ligase / phosphoribosylglycinamide formyltransferase / phosphoribosylformylglycinamidine cyclo-ligase: 117867212, 117867315.
4) 5'-Phosphoribosyl-N-formylglycinamide => 2-(Formamido)-N1-(5'-phosphoribosyl)acetamidine. ATP + 5'-Phosphoribosyl-N-formylglycinamide + L-Glutamine + H2O <=> ADP + Orthophosphate + 2-(Formamido)-N1-(5'-phosphoribosyl)acetamidine + L-Glutamate (R04463, EC 6.3.5.3). Catalysed by phosphoribosylformylglycinamidine synthase: PFAS (117870066).
5) 2-(Formamido)-N1-(5'-phosphoribosyl)acetamidine => Aminoimidazole ribotide. ATP + 2-(Formamido)-N1-(5'-phosphoribosyl)acetamidine <=> ADP + Orthophosphate + Aminoimidazole ribotide (R04208, EC 6.3.3.1). Catalysed by phosphoribosylamine--glycine ligase / phosphoribosylglycinamide formyltransferase / phosphoribosylformylglycinamidine cyclo-ligase: 117867212, 117867315.
6) Aminoimidazole ribotide => 5-Carboxyamino-1-(5-phospho-D-ribosyl)imidazole. Reaction R07404. No gene is listed for this step.
7) 5-Carboxyamino-1-(5-phospho-D-ribosyl)imidazole <=> 1-(5-Phospho-D-ribosyl)-5-amino-4-imidazolecarboxylate. Reaction R07405. No gene is listed for this step.
- Alternative to steps 6-7: Aminoimidazole ribotide <=> 1-(5-Phospho-D-ribosyl)-5-amino-4-imidazolecarboxylate. 1-(5-Phospho-D-ribosyl)-5-amino-4-imidazolecarboxylate <=> Aminoimidazole ribotide + CO2 (R04209, EC 4.1.1.21). Catalysed by phosphoribosylaminoimidazole carboxylase / phosphoribosylaminoimidazole-succinocarboxamide synthase: PAICS (117877973), 117878023.
8) 1-(5-Phospho-D-ribosyl)-5-amino-4-imidazolecarboxylate <=> 1-(5'-Phosphoribosyl)-5-amino-4-(N-succinocarboxamide)-imidazole. ATP + 1-(5-Phospho-D-ribosyl)-5-amino-4-imidazolecarboxylate + L-Aspartate <=> ADP + Orthophosphate + 1-(5'-Phosphoribosyl)-5-amino-4-(N-succinocarboxamide)-imidazole (R04591, EC 6.3.2.6). Catalysed by phosphoribosylaminoimidazole carboxylase / phosphoribosylaminoimidazole-succinocarboxamide synthase: PAICS, 117878023.
9) 1-(5'-Phosphoribosyl)-5-amino-4-(N-succinocarboxamide)-imidazole <=> 1-(5'-Phosphoribosyl)-5-amino-4-imidazolecarboxamide. 1-(5'-Phosphoribosyl)-5-amino-4-(N-succinocarboxamide)-imidazole <=> Fumarate + 1-(5'-Phosphoribosyl)-5-amino-4-imidazolecarboxamide (R04559, EC 4.3.2.2). Catalysed by adenylosuccinate lyase: ADSL (117880152).
10) 1-(5'-Phosphoribosyl)-5-amino-4-imidazolecarboxamide => 1-(5'-Phosphoribosyl)-5-formamido-4-imidazolecarboxamide. 10-Formyltetrahydrofolate + 1-(5'-Phosphoribosyl)-5-amino-4-imidazolecarboxamide <=> Tetrahydrofolate + 1-(5'-Phosphoribosyl)-5-formamido-4-imidazolecarboxamide (R04560, EC 2.1.2.3). Catalysed by phosphoribosylaminoimidazolecarboxamide formyltransferase / IMP cyclohydrolase: ATIC (117884931).
11) 1-(5'-Phosphoribosyl)-5-formamido-4-imidazolecarboxamide <=> IMP. IMP + H2O <=> 1-(5'-Phosphoribosyl)-5-formamido-4-imidazolecarboxamide (R01127, EC 3.5.4.10). Catalysed by phosphoribosylaminoimidazolecarboxamide formyltransferase / IMP cyclohydrolase: ATIC.

## Adenine ribonucleotide degradation, AMP => Urate (module M00958, complete in this genome)
1) AMP => IMP. AMP + H2O <=> IMP + Ammonia (R00181, EC 3.5.4.6). Catalysed by AMP deaminase: AMPD2 (117876048), AMPD1 (117876528), AMPD3 (117877179).
2) IMP => Inosine. IMP + H2O <=> Inosine + Orthophosphate (R01126, EC 3.1.3.5). Catalysed by 5'-nucleotidase: NT5C1A (117868319), 117872813, 117872815, 117875323, 117877314, 117879124, NT5C2 (117880252), NT5M (117883978), NT5C (117887314); 5'-nucleotidase: NT5E (117875132).
3) From the substrate of step 1: AMP => Adenosine. AMP + H2O <=> Adenosine + Orthophosphate (R00183, EC 3.1.3.5). Catalysed by 5'-nucleotidase: NT5C1A, 117872813, 117872815, 117875323, 117877314, 117879124, NT5C2, NT5M, NT5C; 5'-nucleotidase: NT5E.
4) Adenosine => Inosine. Adenosine + H2O <=> Inosine + Ammonia (R01560, EC 3.5.4.4). Catalysed by purine-nucleoside/S-methyl-5'-thioadenosine phosphorylase / adenosine deaminase: LACC1 (117870940); adenosine deaminase CECR1: ADA2 (117882660).
5) Inosine <=> Hypoxanthine. Inosine + Orthophosphate <=> Hypoxanthine + alpha-D-Ribose 1-phosphate (R01863, EC 2.4.2.1). Catalysed by purine-nucleoside phosphorylase: PNP (117885340); purine-nucleoside/S-methyl-5'-thioadenosine phosphorylase / adenosine deaminase: LACC1.
6) Hypoxanthine => Xanthine. Hypoxanthine + NAD+ + H2O <=> Xanthine + NADH + H+ (R01768, EC 1.17.1.4). Catalysed by xanthine dehydrogenase/oxidase: XDH (117874524). Alternatively: Hypoxanthine + Oxygen + H2O <=> Xanthine + Hydrogen peroxide (R01769, EC 1.17.3.2). Catalysed by xanthine dehydrogenase/oxidase: XDH.
7) Xanthine => Urate. Xanthine + NAD+ + H2O <=> Urate + NADH + H+ (R02103, EC 1.17.1.4). Catalysed by xanthine dehydrogenase/oxidase: XDH. Alternatively: Xanthine + H2O + Oxygen <=> Urate + Hydrogen peroxide (R02107, EC 1.17.3.2). Catalysed by xanthine dehydrogenase/oxidase: XDH.

## Adenine ribonucleotide biosynthesis, IMP => ADP,ATP (module M00049, complete in this genome)
1) IMP => N6-(1,2-Dicarboxyethyl)-AMP. GTP + IMP + L-Aspartate <=> GDP + Orthophosphate + N6-(1,2-Dicarboxyethyl)-AMP (R01135, EC 6.3.4.4). Catalysed by adenylosuccinate synthase: ADSS2 (117874662), ADSS1 (117876092), 117880748.
2) N6-(1,2-Dicarboxyethyl)-AMP => AMP. N6-(1,2-Dicarboxyethyl)-AMP <=> Fumarate + AMP (R01083, EC 4.3.2.2). Catalysed by adenylosuccinate lyase: ADSL.
3) AMP <=> ADP. ATP + AMP <=> 2 ADP (R00127, EC 2.7.4.3). Catalysed by adenylate kinase: AK8 (117867141), AK2 (117868274), 117873713, AK7 (117876162), AK5 (117881412), AK4 (117881626), 117888715, AK1 (117889517); adenylate kinase: AK6 (117879004); adenylate/nucleoside-diphosphate kinase: AK9 (117875036). Alternatively: Nucleoside triphosphate + AMP <=> NDP + ADP (R00333, EC 2.7.4.10). Catalysed by nucleoside-triphosphate--adenylate kinase: AK3 (117878697).
4) ADP <=> ATP. ATP + NDP <=> ADP + Nucleoside triphosphate (R00331, EC 2.7.4.6). Catalysed by nucleoside-diphosphate kinase: NME3 (117883631), NME4 (117883787), NME7 (117887253), 117887323, 117887325; adenylate/nucleoside-diphosphate kinase: AK9.

## Guanine ribonucleotide biosynthesis, IMP => GDP,GTP (module M00050, complete in this genome)
1) IMP => Xanthosine 5'-phosphate. IMP + NAD+ + H2O <=> Xanthosine 5'-phosphate + NADH + H+ (R01130, EC 1.1.1.205). Catalysed by IMP dehydrogenase: IMPDH1 (117873718), IMPDH2 (117880409).
2) Xanthosine 5'-phosphate => GMP. ATP + Xanthosine 5'-phosphate + Ammonia <=> AMP + Diphosphate + GMP (R01230, EC 6.3.5.2). Catalysed by GMP synthase (glutamine-hydrolysing): GMPS (117882474). Alternatively: ATP + Xanthosine 5'-phosphate + L-Glutamine + H2O <=> AMP + Diphosphate + GMP + L-Glutamate (R01231, EC 6.3.5.2). Catalysed by GMP synthase (glutamine-hydrolysing): GMPS.
3) GMP <=> GDP. ATP + GMP <=> ADP + GDP (R00332, EC 2.7.4.8). Catalysed by guanylate kinase: GUK1 (117873940).
4) GDP <=> GTP. ATP + GDP <=> ADP + GTP (R00330, EC 2.7.4.6). Catalysed by nucleoside-diphosphate kinase: NME3, NME4, NME7, 117887323, 117887325; adenylate/nucleoside-diphosphate kinase: AK9.

## Guanine ribonucleotide degradation, GMP => Urate (module M00959, complete in this genome)
1) GMP => Guanosine. GMP + H2O <=> Guanosine + Orthophosphate (R01227, EC 3.1.3.5). Catalysed by 5'-nucleotidase: NT5C1A, 117872813, 117872815, 117875323, 117877314, 117879124, NT5C2, NT5M, NT5C; 5'-nucleotidase: NT5E.
2) Guanosine <=> Guanine. Guanosine + Orthophosphate <=> Guanine + alpha-D-Ribose 1-phosphate (R02147, EC 2.4.2.1). Catalysed by purine-nucleoside phosphorylase: PNP; purine-nucleoside/S-methyl-5'-thioadenosine phosphorylase / adenosine deaminase: LACC1.
3) Guanine => Xanthine. Guanine + H2O <=> Xanthine + Ammonia (R01676, EC 3.5.4.3). Catalysed by guanine deaminase: GDA (117879563).
4) Xanthine => Urate. Reaction R02103 (XDH), as in step 7 of module M00958. Alternatively: Reaction R02107 (XDH), as in step 7 of module M00958.

## Deoxyribonucleotide biosynthesis, ADP/GDP/CDP/UDP => dATP/dGTP/dCTP/dUTP (module M00053, complete in this genome)
1) ADP => dADP. dADP + Thioredoxin disulfide + H2O <=> Thioredoxin + ADP (R02017, EC 1.17.4.1). Catalysed by ribonucleoside-diphosphate reductase subunit M1: RRM1 (117871366); ribonucleoside-diphosphate reductase subunit M2: RRM2B (117873724), RRM2 (117875299).
2) dADP <=> dATP. ATP + dADP <=> ADP + dATP (R01137, EC 2.7.4.6). Catalysed by nucleoside-diphosphate kinase: NME3, NME4, NME7, 117887323, 117887325; adenylate/nucleoside-diphosphate kinase: AK9.
3) New starting compound: GDP => dGDP. dGDP + Thioredoxin disulfide + H2O <=> GDP + Thioredoxin (R02019, EC 1.17.4.1). Catalysed by ribonucleoside-diphosphate reductase subunit M1: RRM1; ribonucleoside-diphosphate reductase subunit M2: RRM2B, RRM2.
4) dGDP <=> dGTP. ATP + dGDP <=> ADP + dGTP (R01857, EC 2.7.4.6). Catalysed by nucleoside-diphosphate kinase: NME3, NME4, NME7, 117887323, 117887325; adenylate/nucleoside-diphosphate kinase: AK9.
5) New starting compound: CDP => dCDP. dCDP + Thioredoxin disulfide + H2O <=> Thioredoxin + CDP (R02024, EC 1.17.4.1). Catalysed by ribonucleoside-diphosphate reductase subunit M1: RRM1; ribonucleoside-diphosphate reductase subunit M2: RRM2B, RRM2.
6) dCDP => dCTP. ATP + dCDP <=> ADP + dCTP (R02326, EC 2.7.4.6). Catalysed by nucleoside-diphosphate kinase: NME3, NME4, NME7, 117887323, 117887325; adenylate/nucleoside-diphosphate kinase: AK9.
7) New starting compound: UDP => dUDP. dUDP + Thioredoxin disulfide + H2O <=> Thioredoxin + UDP (R02018, EC 1.17.4.1). Catalysed by ribonucleoside-diphosphate reductase subunit M1: RRM1; ribonucleoside-diphosphate reductase subunit M2: RRM2B, RRM2.
8) dUDP => dUTP. ATP + dUDP <=> ADP + dUTP (R02331, EC 2.7.4.6). Catalysed by nucleoside-diphosphate kinase: NME3, NME4, NME7, 117887323, 117887325; adenylate/nucleoside-diphosphate kinase: AK9.

## Purine degradation, xanthine => urea (module M00546, partly present)
1) Xanthine => Urate. Reaction R02103 (XDH), as in step 7 of module M00958. Alternatively: Reaction R02107 (XDH), as in step 7 of module M00958.
2) Urate => 5-Hydroxyisourate. Urate + Oxygen + H2O <=> 5-Hydroxyisourate + Hydrogen peroxide (R02106, EC 1.7.3.3). Catalysed by urate oxidase: 117882030, 117882031.
3) 5-Hydroxyisourate => 5-Hydroxy-2-oxo-4-ureido-2,5-dihydro-1H-imidazole-5-carboxylate. 5-Hydroxyisourate + H2O <=> 5-Hydroxy-2-oxo-4-ureido-2,5-dihydro-1H-imidazole-5-carboxylate (R06601, EC 3.5.2.17). Catalysed by 5-hydroxyisourate hydrolase: 117886736.
4) 5-Hydroxy-2-oxo-4-ureido-2,5-dihydro-1H-imidazole-5-carboxylate => (S)-Allantoin. Reaction R06604. No gene is listed for this step.
5) (S)-Allantoin <=> Allantoate. (S)-Allantoin + H2O <=> Allantoate (R02425, EC 3.5.2.5). Catalysed by allantoinase: 117882937.
6) Allantoate <=> Urea. Allantoate + H2O <=> (S)-Ureidoglycolate + Urea (R02422, EC 3.5.3.4). Catalysed by allantoicase: ALLC (117875272).

## Further reactions
- D-Ribose 5-phosphate => 5-Phospho-alpha-D-ribose 1-diphosphate. ATP + D-Ribose 5-phosphate <=> AMP + 5-Phospho-alpha-D-ribose 1-diphosphate (R01049, EC 2.7.6.1). Catalysed by ribose-phosphate pyrophosphokinase: PRPS2 (117869906), PRPS1 (117882798).
- 1-(5'-Phosphoribosyl)-5-amino-4-imidazolecarboxamide <=> 5-Amino-4-imidazolecarboxyamide. 1-(5'-Phosphoribosyl)-5-amino-4-imidazolecarboxamide + Diphosphate <=> 5-Amino-4-imidazolecarboxyamide + 5-Phospho-alpha-D-ribose 1-diphosphate (R04378, EC 2.4.2.7). Catalysed by adenine phosphoribosyltransferase: APRT (117886563).
- Hypoxanthine => IMP. IMP + Diphosphate <=> Hypoxanthine + 5-Phospho-alpha-D-ribose 1-diphosphate (R01132, EC 2.4.2.8). Catalysed by hypoxanthine phosphoribosyltransferase: 117886750.
- Adenine <=> Deoxyadenosine. Deoxyadenosine + Orthophosphate <=> Adenine + 2-Deoxy-D-ribose 1-phosphate (R02557, EC 2.4.2.1). Catalysed by purine-nucleoside phosphorylase: PNP.
- Deoxyadenosine => dAMP. ATP + Deoxyadenosine <=> ADP + dAMP (R02089, EC 2.7.1.76). Catalysed by deoxycitidine/deoxyadenosine/deoxyguanosine kinase: DCK (117878441).
- dAMP <=> dADP. ATP + dAMP <=> ADP + dADP (R01547, EC 2.7.4.3). Catalysed by adenylate kinase: AK8, AK2, 117873713, AK7, AK5, AK4, 117888715, AK1; adenylate kinase: AK6; adenylate/nucleoside-diphosphate kinase: AK9.
- dAMP <=> Deoxyadenosine. dAMP + H2O <=> Deoxyadenosine + Orthophosphate (R02088, EC 3.1.3.5, 3.1.3.89). Catalysed by 5'-nucleotidase: NT5C1A, 117872813, 117872815, 117875323, 117877314, 117879124, NT5C2, NT5M, NT5C; 5'-deoxynucleotidase: HDDC2 (117874967); 5'-nucleotidase: NT5E.
- Deoxyadenosine => Deoxyinosine. Deoxyadenosine + H2O <=> Deoxyinosine + Ammonia (R02556, EC 3.5.4.4). Catalysed by adenosine deaminase CECR1: ADA2.
- Deoxyinosine <=> Hypoxanthine. Deoxyinosine + Orthophosphate <=> Hypoxanthine + 2-Deoxy-D-ribose 1-phosphate (R02748, EC 2.4.2.1). Catalysed by purine-nucleoside phosphorylase: PNP.
- Adenine => 8-Hydroxyadenine. Adenine + NAD+ + H2O <=> 8-Hydroxyadenine + NADH + H+ (R12987, EC 1.17.1.4). Catalysed by xanthine dehydrogenase/oxidase: XDH.
- 8-Hydroxyadenine => 2,8-Dihydroxyadenine. 8-Hydroxyadenine + NAD+ + H2O <=> 2,8-Dihydroxyadenine + NADH + H+ (R12988, EC 1.17.1.4). Catalysed by xanthine dehydrogenase/oxidase: XDH.
- 8-Hydroxyadenine => 2,8-Dihydroxyadenine. 8-Hydroxyadenine + H2O + Oxygen <=> 2,8-Dihydroxyadenine + Hydrogen peroxide (R12990, EC 1.17.3.2). Catalysed by xanthine dehydrogenase/oxidase: XDH.
- Adenine => 8-Hydroxyadenine. Adenine + H2O + Oxygen <=> 8-Hydroxyadenine + Hydrogen peroxide (R12989, EC 1.17.3.2). Catalysed by xanthine dehydrogenase/oxidase: XDH.
- AMP <=> Adenine. AMP + Diphosphate <=> Adenine + 5-Phospho-alpha-D-ribose 1-diphosphate (R00190, EC 2.4.2.7). Catalysed by adenine phosphoribosyltransferase: APRT.
- Adenosine <=> AMP. ATP + Adenosine <=> ADP + AMP (R00185, EC 2.7.1.20). Catalysed by adenosine kinase: ADK (117879934).
- Adenosine <=> Adenine. Adenosine + Orthophosphate <=> Adenine + alpha-D-Ribose 1-phosphate (R01561, EC 2.4.2.1). Catalysed by purine-nucleoside phosphorylase: PNP; purine-nucleoside/S-methyl-5'-thioadenosine phosphorylase / adenosine deaminase: LACC1.
- Xanthine => Xanthosine 5'-phosphate. Xanthosine 5'-phosphate + Diphosphate <=> Xanthine + 5-Phospho-alpha-D-ribose 1-diphosphate (R02142, EC 2.4.2.8). Catalysed by hypoxanthine phosphoribosyltransferase: 117886750.
- Xanthosine 5'-phosphate => Xanthosine. Xanthosine 5'-phosphate + H2O <=> Xanthosine + Orthophosphate (R02719, EC 3.1.3.5). Catalysed by 5'-nucleotidase: NT5C1A, 117872813, 117872815, 117875323, 117877314, 117879124, NT5C2, NT5M, NT5C; 5'-nucleotidase: NT5E.
- Xanthosine <=> Xanthine. Xanthosine + Orthophosphate <=> Xanthine + alpha-D-Ribose 1-phosphate (R02297, EC 2.4.2.1). Catalysed by purine-nucleoside phosphorylase: PNP.
- ADP => AMP. ADP + H2O <=> AMP + Orthophosphate (R00122, EC 3.6.1.5). Catalysed by apyrase: ENTPD8 (117867219), 117867263, ENTPD3 (117872435), ENTPD1 (117880167), 117889439.
- P1,P4-Bis(5'-adenosyl)tetraphosphate => ATP. P1,P4-Bis(5'-adenosyl)tetraphosphate + H2O <=> ATP + AMP (R00184, EC 3.6.1.17). Catalysed by bis(5'-nucleosidyl)-tetraphosphatase: NUDT2 (117886595).
- ATP => ADP. ATP + H2O <=> ADP + Orthophosphate (R00086, EC 3.6.1.15, 3.6.1.5, 3.6.1.-). Catalysed by adenosinetriphosphatase: ENTPD2 (117867164); apyrase: ENTPD8, 117867263, ENTPD3, ENTPD1, 117889439; nucleoside-triphosphatase: NTPCR (117874708).
- ATP => AMP. ATP + H2O <=> AMP + Diphosphate (R00087, EC 3.6.1.9). Catalysed by ectonucleotide pyrophosphatase/phosphodiesterase family member 1/3: ENPP1 (117874933), ENPP3 (117874934).
- ATP => 3',5'-Cyclic AMP. ATP <=> 3',5'-Cyclic AMP + Diphosphate (R00089, EC 4.6.1.1). Catalysed by adenylate cyclase 1: ADCY1 (117872635); adenylate cyclase 2: 117872756; adenylate cyclase 3: ADCY3 (117875434); adenylate cyclase 4: 117886223; adenylate cyclase 5: ADCY5 (117885025); adenylate cyclase 6: ADCY6 (117889271); adenylate cyclase 7: ADCY7 (117886819); adenylate cyclase 8: ADCY8 (117873819); adenylate cyclase 9: ADCY9 (117883930); adenylate cyclase 10: 117876540, 117881580.
- 3',5'-Cyclic AMP => AMP. 3',5'-Cyclic AMP + H2O <=> AMP (R00191, EC 3.1.4.17, 3.1.4.53). Catalysed by cAMP-specific phosphodiesterase 4: PDE4C (117868950), PDE4D (117878935), PDE4B (117881329), PDE4A (117888681); cGMP-inhibited 3',5'-cyclic phosphodiesterase B: PDE3B (117877235); dual 3',5'-cyclic-AMP and -GMP phosphodiesterase 11: PDE11A (117884921); calcium/calmodulin-dependent 3',5'-cyclic nucleotide phosphodiesterase: PDE1C (117872545), PDE1A (117884877), PDE1B (117888678); cGMP-dependent 3',5'-cyclic phosphodiesterase: 117871393, 117871399; high affinity cAMP-specific 3',5'-cyclic phosphodiesterase 7: PDE7A (117873533), PDE7B (117875492); high affinity cAMP-specific and IBMX-insensitive 3',5'-cyclic phosphodiesterase 8: PDE8B (117878830), PDE8A (117883657); cAMP and cAMP-inhibited cGMP 3',5'-cyclic phosphodiesterase 10: PDE10A (117874773); cGMP-inhibited 3',5'-cyclic phosphodiesterase A: PDE3A (117883159).
- GMP => IMP. IMP + Ammonia + NADP+ <=> GMP + NADPH + H+ (R01134, EC 1.7.1.7). Catalysed by GMP reductase: GMPR (117873221).
- Guanine => GMP. GMP + Diphosphate <=> Guanine + 5-Phospho-alpha-D-ribose 1-diphosphate (R01229, EC 2.4.2.8). Catalysed by hypoxanthine phosphoribosyltransferase: 117886750.
- GDP => GMP. GDP + H2O <=> GMP + Orthophosphate (R00328, EC 3.6.1.5, 3.6.1.6). Catalysed by apyrase: ENTPD8, 117867263, ENTPD3, ENTPD1, 117889439; ectonucleoside triphosphate diphosphohydrolase 5/6: ENTPD6 (117874112), ENTPD5 (117876409); soluble calcium-activated nucleotidase 1: CANT1 (117887638); ectonucleoside triphosphate diphosphohydrolase 4: ENTPD4 (117872955).
- dGTP => dGMP. dGTP + H2O <=> dGMP + Diphosphate (R01855, EC 3.6.1.-). Catalysed by XTP/dITP diphosphohydrolase: ITPA (117876301).
- dGMP <=> Deoxyguanosine. dGMP + H2O <=> Deoxyguanosine + Orthophosphate (R01968, EC 3.1.3.5, 3.1.3.89). Catalysed by 5'-nucleotidase: NT5C1A, 117872813, 117872815, 117875323, 117877314, 117879124, NT5C2, NT5M, NT5C; 5'-deoxynucleotidase: HDDC2; 5'-nucleotidase: NT5E.
- Deoxyguanosine <=> dGMP. ATP + Deoxyguanosine <=> ADP + dGMP (R01967, EC 2.7.1.113). Catalysed by deoxycitidine/deoxyadenosine/deoxyguanosine kinase: DCK; deoxyguanosine kinase: DGUOK (117872888).
- dGMP <=> dGDP. ATP + dGMP <=> ADP + dGDP (R02090, EC 2.7.4.8). Catalysed by guanylate kinase: GUK1.
- N6-Succino-2-amino-2'-deoxyadenylate => dZMP. N6-Succino-2-amino-2'-deoxyadenylate <=> dZMP + Fumarate (R12851, EC 4.3.2.2). Catalysed by adenylosuccinate lyase: ADSL.
- dZMP => dZDP. dZMP + ATP <=> dZDP + ADP (R12852, EC 2.7.4.8). Catalysed by guanylate kinase: GUK1.
- dZDP => dZTP. dZDP + ATP <=> dZTP + ADP (R12853, EC 2.7.4.6). Catalysed by nucleoside-diphosphate kinase: NME3, NME4, NME7, 117887323, 117887325.
- Deoxyguanosine <=> Guanine. Deoxyguanosine + Orthophosphate <=> Guanine + 2-Deoxy-D-ribose 1-phosphate (R01969, EC 2.4.2.1). Catalysed by purine-nucleoside phosphorylase: PNP.
- GTP => GDP. GTP + H2O <=> GDP + Orthophosphate (R00335, EC 3.6.1.5). Catalysed by apyrase: ENTPD8, 117867263, ENTPD3, ENTPD1, 117889439.
- GTP => GMP. GTP + H2O <=> GMP + Diphosphate (R00426, EC 3.6.1.9). Catalysed by ectonucleotide pyrophosphatase/phosphodiesterase family member 1/3: ENPP1, ENPP3.
- Guanosine 3'-diphosphate 5'-triphosphate <=> Guanosine 3',5'-bis(diphosphate). Guanosine 3'-diphosphate 5'-triphosphate + H2O <=> Guanosine 3',5'-bis(diphosphate) + Orthophosphate (R03409, EC 3.6.1.11). Catalysed by exopolyphosphatase: PRUNE1 (117869914).
- GTP => 3',5'-Cyclic GMP. GTP <=> 3',5'-Cyclic GMP + Diphosphate (R00434, EC 4.6.1.1, 4.6.1.2). Catalysed by adenylate cyclase 1: ADCY1; adenylate cyclase 2: 117872756; adenylate cyclase 3: ADCY3; adenylate cyclase 4: 117886223; adenylate cyclase 5: ADCY5; adenylate cyclase 6: ADCY6; adenylate cyclase 7: ADCY7; adenylate cyclase 8: ADCY8; adenylate cyclase 9: ADCY9; adenylate cyclase 10: 117876540, 117881580; guanylate cyclase soluble subunit alpha: GUCY1A2 (117871159), GUCY1A1 (117878580); guanylate cyclase soluble subunit beta: GUCY1B1 (117878583), 117881073, 117883403; heat-stable enterotoxin receptor: GUCY2C (117873400); guanylate cyclase 2D/E: GUCY2D (117869962); atrial natriuretic peptide receptor 1: NPR1 (117888877); atrial natriuretic peptide receptor 2: 117879256, NPR2 (117886480); guanylate cyclase 2G: 117880708.
- 3',5'-Cyclic GMP => GMP. 3',5'-Cyclic GMP + H2O <=> GMP (R01234, EC 3.1.4.17, 3.1.4.35). Catalysed by cGMP-inhibited 3',5'-cyclic phosphodiesterase B: PDE3B; dual 3',5'-cyclic-AMP and -GMP phosphodiesterase 11: PDE11A; calcium/calmodulin-dependent 3',5'-cyclic nucleotide phosphodiesterase: PDE1C, PDE1A, PDE1B; rod cGMP-specific 3',5'-cyclic phosphodiesterase subunit beta: PDE6B (117879516); cone cGMP-specific 3',5'-cyclic phosphodiesterase subunit alpha': PDE6C (117880787); retinal rod rhodopsin-sensitive cGMP 3',5'-cyclic phosphodiesterase subunit delta: PDE6D (117883049); retinal cone rhodopsin-sensitive cGMP 3',5'-cyclic phosphodiesterase subunit gamma: PDE6H (117879072); high affinity cGMP-specific 3',5'-cyclic phosphodiesterase 9: PDE9A (117867964); cGMP-specific 3',5'-cyclic phosphodiesterase: PDE5A (117877694); cGMP-dependent 3',5'-cyclic phosphodiesterase: 117871393, 117871399; cAMP and cAMP-inhibited cGMP 3',5'-cyclic phosphodiesterase 10: PDE10A; cGMP-inhibited 3',5'-cyclic phosphodiesterase A: PDE3A.
- GTP => P1,P4-Bis(5'-guanosyl) tetraphosphate. P1,P4-Bis(5'-guanosyl) tetraphosphate + H2O <=> GTP + GMP (R01232, EC 3.6.1.17). Catalysed by bis(5'-nucleosidyl)-tetraphosphatase: NUDT2.
- P1,P3-Bis(5'-adenosyl) triphosphate => ADP. P1,P3-Bis(5'-adenosyl) triphosphate + H2O <=> ADP + AMP (R00187, EC 3.6.1.29). Catalysed by bis(5'-adenosyl)-triphosphatase: FHIT (117880637); ectonucleotide pyrophosphatase/phosphodiesterase family member 4: ENPP4 (117875374).
- ITP => IDP. ITP + H2O <=> IDP + Orthophosphate (R00719, EC 3.6.1.5). Catalysed by apyrase: ENTPD8, 117867263, ENTPD3, ENTPD1, 117889439.
- IDP <=> ITP. ATP + IDP <=> ADP + ITP (R00722, EC 2.7.4.6). Catalysed by nucleoside-diphosphate kinase: NME3, NME4, NME7, 117887323, 117887325; adenylate/nucleoside-diphosphate kinase: AK9.
- ITP => IMP. ITP + H2O <=> IMP + Diphosphate (R00720, EC 3.6.1.66). Catalysed by XTP/dITP diphosphohydrolase: ITPA.
- IDP => IMP. IDP + H2O <=> IMP + Orthophosphate (R00961, EC 3.6.1.5, 3.6.1.6). Catalysed by apyrase: ENTPD8, 117867263, ENTPD3, ENTPD1, 117889439; ectonucleoside triphosphate diphosphohydrolase 5/6: ENTPD6, ENTPD5; soluble calcium-activated nucleotidase 1: CANT1; ectonucleoside triphosphate diphosphohydrolase 4: ENTPD4.
- ADP-ribose => D-Ribose 5-phosphate. ADP-ribose + H2O <=> AMP + D-Ribose 5-phosphate (R01054, EC 3.6.1.13, 3.6.1.53). Catalysed by manganese-dependent ADP-ribose/CDP-alcohol diphosphatase: ADPRM (117887304); ADP-ribose diphosphatase / 8-oxo-dGDP phosphatase / ADP-D-ribose pyrophosphorylase: NUDT5 (117874611); ADP-ribose diphosphatase: NUDT9 (117878131).
- alpha-D-Ribose 1-phosphate <=> D-Ribose 5-phosphate (R01057, EC 5.4.2.2, 5.4.2.7). Catalysed by phosphoglucomutase: PGM1 (117881221); phosphoglucomutase / phosphopentomutase: PGM2 (117878029).
- P1,P4-Bis(5'-xanthosyl) tetraphosphate => XTP. P1,P4-Bis(5'-xanthosyl) tetraphosphate + H2O <=> XTP + Xanthosine 5'-phosphate (R02805, EC 3.6.1.17). Catalysed by bis(5'-nucleosidyl)-tetraphosphatase: NUDT2.
- XTP => Xanthosine 5'-phosphate. XTP + H2O <=> Xanthosine 5'-phosphate + Diphosphate (R02720, EC 3.6.1.66). Catalysed by XTP/dITP diphosphohydrolase: ITPA.
- dIDP <=> dITP. ATP + dIDP <=> ADP + dITP (R03530, EC 2.7.4.6). Catalysed by nucleoside-diphosphate kinase: NME3, NME4, NME7, 117887323, 117887325; adenylate/nucleoside-diphosphate kinase: AK9.
- dITP => 2'-Deoxyinosine 5'-phosphate. dITP + H2O <=> 2'-Deoxyinosine 5'-phosphate + Diphosphate (R03531, EC 3.6.1.66). Catalysed by XTP/dITP diphosphohydrolase: ITPA.
- Sulfate => Adenylyl sulfate. ATP + Sulfate <=> Diphosphate + Adenylyl sulfate (R00529, EC 2.7.7.4). Catalysed by 3'-phosphoadenosine 5'-phosphosulfate synthase: PAPSS1 (117878054), PAPSS2 (117879811).
- Adenylyl sulfate => 3'-Phosphoadenylyl sulfate. ATP + Adenylyl sulfate <=> ADP + 3'-Phosphoadenylyl sulfate (R00509, EC 2.7.1.25). Catalysed by 3'-phosphoadenosine 5'-phosphosulfate synthase: PAPSS1, PAPSS2.

## Modules complete in this genome
- De novo purine biosynthesis, PRPP + glutamine => IMP (M00048)
- Adenine ribonucleotide biosynthesis, IMP => ADP,ATP (M00049)
- Guanine ribonucleotide biosynthesis, IMP => GDP,GTP (M00050)
- Deoxyribonucleotide biosynthesis, ADP/GDP/CDP/UDP => dATP/dGTP/dCTP/dUTP (M00053)
- PRPP biosynthesis, ribose-5P => PRPP (M00005)
- Guanine ribonucleotide degradation, GMP => Urate (M00959)
- Adenine ribonucleotide degradation, AMP => Urate (M00958)
